Pathway: Mismatch repair - Streptomyces tabacisoli
KEGG pathway stac03430
Organism: Streptomyces tabacisoli (Prokaryotes > Bacteria > Actinomycetota > Streptomyces)
Projected from a reference pathway through KEGG orthologs, so not all of it need apply to this organism.
Only part of this genome's gene assignments is listed here.
Class: Genetic Information Processing > Replication and repair

DNA mismatch repair (MMR) is a highly conserved biological pathway that plays a key role in maintaining genomic stability. MMR corrects DNA mismatches generated during DNA replication, thereby preventing mutations from becoming permanent in dividing cells. MMR also suppresses homologous recombination and was recently shown to play a role in DNA damage signaling. Defects in MMR are associated with genome-wide instability, predisposition to certain types of cancer including HNPCC, resistance to certain chemotherapeutic agents, and abnormalities in meiosis and sterility in mammalian systems. The Escherichia coli MMR pathway has been extensively studied and is well characterized. In E. coli, the mismatch-activated MutS-MutL-ATP complex licenses MutH to incise the nearest unmethylated GATC sequence. UvrD and an exonuclease generate a gap. This gap is filled by pol III and DNA ligase. The GATC sites are then methylated by Dam. Several human MMR proteins have been identified based on their homology to E. coli MMR proteins. These include human homologs of MutS and MutL. Although E. coli MutS and MutL proteins are homodimers, human MutS and MutL homologs are heterodimers. The role of hemimethylated dGATC sites as a signal for strand discrimination is not conserved from E. coli to human. Human MMR is presumed to be nick-directed in vivo, and is thought to discriminate daughter and template strands using a strand-specific nick.

Genes
ligA (ABII15_01580): DNA ligase (NAD+) [K01972; EC 6.5.1.2]
ligA (ABII15_26975): DNA ligase (NAD+) [K01972; EC 6.5.1.2]
dnaE (ABII15_10580): DNA polymerase III subunit alpha [K02337; EC 2.7.7.7]
dnaN (ABII15_19195): DNA polymerase III subunit beta [K02338; EC 2.7.7.7]
holA (ABII15_13220): DNA polymerase III subunit delta [K02340; EC 2.7.7.7]
ABII15_30015: 3'-5' exonuclease [K02342; EC 2.7.7.7]
xseA (ABII15_24800): exodeoxyribonuclease VII large subunit [K03601; EC 3.1.11.6]
ABII15_24795: exodeoxyribonuclease VII small subunit [K03602; EC 3.1.11.6]
pcrA (ABII15_23410): DNA helicase PcrA [K03657; EC 5.6.2.4]
